L-alanine degradation via dehydrogenase pathway in Thermoanaerobacter brockii subsp. finnii Ako-1

Class: Amino-acid degradation. Proteins placed by automatic annotation (unreviewed entries).

Sub-pathway: NH(3) and pyruvate from L-alanine
Step 1 of 1: alanine dehydrogenase (EC 1.4.1.1). Genes: Thebr_2145 (E8URM9)
  L-alanine + NAD(+) + H2O = pyruvate + NH4(+) + NADH + H(+) [RHEA:18405]
